# Glycerophospholipid metabolism - Petromyzon marinus (sea lamprey)
KEGG pathway pmrn00564
Organism: Petromyzon marinus (sea lamprey) (Eukaryotes > Animals > other Vertebrates > Jawless fishes)
Genes are placed on KEGG's reference pathway by orthology. The organism may not use every step.
Class: Metabolism > Lipid metabolism

Phosphatidylcholine (PC) biosynthesis, choline => PC (module M00090, complete in this genome)
(1) Choline => Choline phosphate. ATP + Choline <=> ADP + Choline phosphate (R01021, EC 2.7.1.32). Catalysed by choline/ethanolamine kinase: CHKB (116939987), 116951736, 116945527.
(2) Choline phosphate => CDP-choline. CTP + Choline phosphate <=> Diphosphate + CDP-choline (R01890, EC 2.7.7.15). Catalysed by choline-phosphate cytidylyltransferase: 116956749.
(3) CDP-choline => Phosphatidylcholine. CDP-choline + 1,2-Diacyl-sn-glycerol <=> CMP + Phosphatidylcholine (R01321, EC 2.7.8.2). Catalysed by diacylglycerol cholinephosphotransferase: 116958677; choline/ethanolamine phosphotransferase: 116956389.

Phosphatidylcholine (PC) biosynthesis, PE => PC (module M00091, complete in this genome)
(1) Phosphatidylethanolamine => Phosphatidyl-N-methylethanolamine. S-Adenosyl-L-methionine + Phosphatidylethanolamine <=> S-Adenosyl-L-homocysteine + Phosphatidyl-N-methylethanolamine (R02056, EC 2.1.1.17). Catalysed by phosphatidylethanolamine/phosphatidyl-N-methylethanolamine N-methyltransferase: PEMT (116946104).
(2) Phosphatidyl-N-methylethanolamine => Phosphatidyl-N-dimethylethanolamine. S-Adenosyl-L-methionine + Phosphatidyl-N-methylethanolamine <=> S-Adenosyl-L-homocysteine + Phosphatidyl-N-dimethylethanolamine (R03424, EC 2.1.1.71). Catalysed by phosphatidylethanolamine/phosphatidyl-N-methylethanolamine N-methyltransferase: PEMT.
(3) Phosphatidyl-N-dimethylethanolamine => Phosphatidylcholine. S-Adenosyl-L-methionine + Phosphatidyl-N-dimethylethanolamine <=> S-Adenosyl-L-homocysteine + Phosphatidylcholine (R01320, EC 2.1.1.71). Catalysed by phosphatidylethanolamine/phosphatidyl-N-methylethanolamine N-methyltransferase: PEMT.

Phosphatidylethanolamine (PE) biosynthesis, ethanolamine => PE (module M00092, complete in this genome)
(1) Ethanolamine => Ethanolamine phosphate. ATP + Ethanolamine <=> ADP + Ethanolamine phosphate (R01468, EC 2.7.1.82). Catalysed by ethanolamine kinase: 116956503; choline/ethanolamine kinase: CHKB, 116951736, 116945527.
(2) Ethanolamine phosphate => CDP-ethanolamine. CTP + Ethanolamine phosphate <=> Diphosphate + CDP-ethanolamine (R02038, EC 2.7.7.14). Catalysed by ethanolamine-phosphate cytidylyltransferase: PCYT2 (116937749).
(3) CDP-ethanolamine => Phosphatidylethanolamine. CDP-ethanolamine + 1,2-Diacyl-sn-glycerol <=> CMP + Phosphatidylethanolamine (R02057, EC 2.7.8.1). Catalysed by ethanolaminephosphotransferase: SELENOI (116957618); choline/ethanolamine phosphotransferase: 116956389.

Phosphatidylethanolamine (PE) biosynthesis, PA => PS => PE (module M00093, partly present)
(1) Phosphatidate => CDP-diacylglycerol. CTP + Phosphatidate <=> Diphosphate + CDP-diacylglycerol (R01799, EC 2.7.7.41). Catalysed by phosphatidate cytidylyltransferase: CDS2 (116940303), 116950985.
(2) CDP-diacylglycerol => Phosphatidylserine. Reaction R01800. No gene is listed for this step.
(3) Phosphatidylserine => Phosphatidylethanolamine. Phosphatidylserine <=> Phosphatidylethanolamine + CO2 (R02055, EC 4.1.1.65). Catalysed by phosphatidylserine decarboxylase: 116958450, 116939049.

Further reactions
  Choline => Acetylcholine. Acetyl-CoA + Choline <=> CoA + Acetylcholine (R01023, EC 2.3.1.6). Catalysed by choline O-acetyltransferase: CHAT (116945026).
  Acetylcholine => Choline. Acetylcholine + H2O <=> Choline + Acetate (R01026, EC 3.1.1.7). Catalysed by acetylcholinesterase: ACHE (116952632).
  Phosphatidylcholine => Phosphatidate. Phosphatidylcholine + H2O <=> Phosphatidate + Choline (R01310, EC 3.1.4.4). Catalysed by phospholipase D1/2: 116954540, 116956727, 116952528; phospholipase D3/4: 116947891, 116943323.
  Phosphatidate => 1,2-Diacyl-sn-glycerol. Phosphatidate + H2O <=> 1,2-Diacyl-sn-glycerol + Orthophosphate (R02239, EC 3.1.3.4). Catalysed by phospholipid phosphatase: 116948805, 116942108, 116948913, 116948915, 116943758, 116937904, 116951947; phosphatidate phosphatase LPIN: 116941734, 116942620, 116945180; diacylglycerol diphosphate phosphatase / phosphatidate phosphatase: 116940729.
  1,2-Diacyl-sn-glycerol => Phosphatidate. ATP + 1,2-Diacyl-sn-glycerol <=> ADP + Phosphatidate (R02240, EC 2.7.1.107). Catalysed by diacylglycerol kinase (ATP): 116945674, 116952594, 116940025, DGKQ (116940696), 116954547, 116941046, DGKE (116955198), DGKB (116938745).
  Phosphatidylcholine => 1-Acyl-sn-glycero-3-phosphocholine. Phosphatidylcholine + H2O <=> 1-Acyl-sn-glycero-3-phosphocholine + Fatty acid (R01315, EC 3.1.1.4). Catalysed by secretory phospholipase A2: 116946826, 116946827, 116946955, 116946956, 116946958, 116946960, 116940323, 116946991, 116937493, 116950958; phospholipase B1, membrane-associated: 116953854; cytosolic phospholipase A2: PLA2G4F (116941294), PLA2G4A (116944815); calcium-independent phospholipase A2: PLA2G6 (116955191); HRAS-like suppressor 3: 116958681.
  1-Acyl-sn-glycero-3-phosphocholine => Phosphatidylcholine. Acyl-CoA + 1-Acyl-sn-glycero-3-phosphocholine <=> CoA + Phosphatidylcholine (R01318, EC 2.3.1.23). Catalysed by lysophosphatidylcholine acyltransferase / lyso-PAF acetyltransferase: 116944046, 116952068; lysophospholipid acyltransferase 5: LPCAT3 (116958284).
  Phosphatidylcholine => 2-Acyl-sn-glycero-3-phosphocholine. Phosphatidylcholine + H2O <=> 2-Acyl-sn-glycero-3-phosphocholine + Fatty acid (R01316, EC 3.1.1.32). Catalysed by HRAS-like suppressor 3: 116958681.
  1-Acyl-sn-glycero-3-phosphocholine => sn-Glycero-3-phosphocholine. 1-Acyl-sn-glycero-3-phosphocholine + H2O <=> sn-Glycero-3-phosphocholine + Fatty acid (R02746, EC 3.1.1.5). Catalysed by lysophospholipase I: 116946607, 116941515; lysophospholipase III: PLA2G15 (116944230); phospholipase B1, membrane-associated: 116953854; lysophospholipid hydrolase: PNPLA7 (116944943).
  sn-Glycero-3-phosphocholine => sn-Glycerol 3-phosphate + Choline. sn-Glycero-3-phosphocholine + H2O <=> Choline + sn-Glycerol 3-phosphate (R01030, EC 3.1.4.2). Catalysed by glycerophosphocholine phosphodiesterase GPCPD1: GPCPD1 (116939640).
  sn-Glycerol 3-phosphate <=> Glycerone phosphate. sn-Glycerol 3-phosphate + NAD+ <=> Glycerone phosphate + NADH + H+ (R00842, EC 1.1.1.8). Catalysed by glycerol-3-phosphate dehydrogenase (NAD+): GPD1L (116941082), 116938252.
  Glycerone phosphate => Acylglycerone phosphate. Acyl-CoA + Glycerone phosphate <=> CoA + Acylglycerone phosphate (R01013, EC 2.3.1.42). Catalysed by glyceronephosphate O-acyltransferase: GNPAT (116947732).
  1-Acyl-sn-glycerol 3-phosphate => Phosphatidate. Phosphatidate + CoA <=> 1-Acyl-sn-glycerol 3-phosphate + Acyl-CoA (R02241, EC 2.3.1.51). Catalysed by lysophosphatidate acyltransferase: 116957423, 116958137; lysocardiolipin and lysophospholipid acyltransferase: LCLAT1 (116947761); lysophospholipid acyltransferase 1/2: 116946545, 116942671; lysophosphatidic acid acyltransferase / lysophosphatidylinositol acyltransferase: AGPAT3 (116953018), AGPAT4 (116953295); lysophosphatidiate acyltransferase: AGPAT5 (116950919).
  sn-Glycerol 3-phosphate <=> Glycerone phosphate. sn-Glycerol 3-phosphate + FAD <=> Glycerone phosphate + FADH2 (R00848, EC 1.1.5.3). Catalysed by glycerol-3-phosphate dehydrogenase: GPD2 (116938648).
  sn-Glycerol 3-phosphate => 1-Acyl-sn-glycerol 3-phosphate. sn-Glycerol 3-phosphate + Acyl-CoA <=> 1-Acyl-sn-glycerol 3-phosphate + CoA (R00851, EC 2.3.1.15). Catalysed by glycerol-3-phosphate O-acyltransferase 1/2: GPAM (116940558); glycerol-3-phosphate O-acyltransferase 3/4: GPAT4 (116947467), 116941389.
  Phosphatidylcholine => Phosphatidylserine. Phosphatidylcholine + L-Serine <=> Phosphatidylserine + Choline (R07377). Catalysed by phosphatidylserine synthase 1: PTDSS1 (116951609).
  Phosphatidylserine => 2-Acyl-sn-glycero-3-phosphoserine. Phosphatidylserine + H2O <=> 2-Acyl-sn-glycero-3-phosphoserine + Fatty acid (R04034, EC 3.1.1.111, 3.1.1.32). Catalysed by phosphatidylserine sn-1 acylhydrolase: 116948190, 116948191; HRAS-like suppressor 3: 116958681.
  2-Acyl-sn-glycero-3-phosphocholine => sn-Glycero-3-phosphocholine. 2-Acyl-sn-glycero-3-phosphocholine + H2O <=> sn-Glycero-3-phosphocholine + Fatty acid (R02747, EC 3.1.1.5). Catalysed by phospholipase B1, membrane-associated: 116953854; lysophospholipid hydrolase: PNPLA7.
  Phosphatidylethanolamine => Phosphatidate. Phosphatidylethanolamine + H2O <=> Ethanolamine + Phosphatidate (R02051, EC 3.1.4.4). Catalysed by phospholipase D1/2: 116954540, 116956727, 116952528; phospholipase D3/4: 116947891, 116943323.
  Ethanolamine phosphate => Acetaldehyde. Ethanolamine phosphate + H2O <=> Acetaldehyde + Ammonia + Orthophosphate (R00748, EC 4.2.3.2). Catalysed by ethanolamine-phosphate phospho-lyase: 116940190.
  Ethanolamine phosphate => N-Methylethanolamine phosphate. S-Adenosyl-L-methionine + Ethanolamine phosphate <=> S-Adenosyl-L-homocysteine + N-Methylethanolamine phosphate (R02037, EC 2.1.1.103). Catalysed by phosphoethanolamine N-methyltransferase: 116939643, 116943248.
  N-Methylethanolamine phosphate => Phosphodimethylethanolamine. S-Adenosyl-L-methionine + N-Methylethanolamine phosphate <=> S-Adenosyl-L-homocysteine + Phosphodimethylethanolamine (R06868, EC 2.1.1.103). Catalysed by phosphoethanolamine N-methyltransferase: 116939643, 116943248.
  Phosphodimethylethanolamine => Choline phosphate. S-Adenosyl-L-methionine + Phosphodimethylethanolamine <=> S-Adenosyl-L-homocysteine + Choline phosphate (R06869, EC 2.1.1.103). Catalysed by phosphoethanolamine N-methyltransferase: 116939643, 116943248.
  Phosphatidylethanolamine => 1-Acyl-sn-glycero-3-phosphoethanolamine. Phosphatidylethanolamine + H2O <=> 1-Acyl-sn-glycero-3-phosphoethanolamine + Fatty acid (R02053, EC 3.1.1.4). Catalysed by secretory phospholipase A2: 116946826, 116946827, 116946955, 116946956, 116946958, 116946960, 116940323, 116946991, 116937493, 116950958; phospholipase B1, membrane-associated: 116953854; cytosolic phospholipase A2: PLA2G4F, PLA2G4A; calcium-independent phospholipase A2: PLA2G6; HRAS-like suppressor 3: 116958681.
  1-Acyl-sn-glycero-3-phosphoethanolamine => sn-Glycero-3-phosphoethanolamine. 1-Acyl-sn-glycero-3-phosphoethanolamine + H2O <=> Fatty acid + sn-Glycero-3-phosphoethanolamine (R03416, EC 3.1.1.5). Catalysed by lysophospholipase I: 116946607, 116941515; phospholipase B1, membrane-associated: 116953854; lysophospholipid hydrolase: PNPLA7.
  sn-Glycero-3-phosphoethanolamine => Ethanolamine + sn-Glycerol 3-phosphate. sn-Glycero-3-phosphoethanolamine + H2O <=> Ethanolamine + sn-Glycerol 3-phosphate (R01470, EC 3.1.4.2). Catalysed by glycerophosphocholine phosphodiesterase GPCPD1: GPCPD1.
  1-Acyl-sn-glycero-3-phosphoethanolamine => Phosphatidylethanolamine. Phosphatidylethanolamine + CoA <=> 1-Acyl-sn-glycero-3-phosphoethanolamine + Acyl-CoA (R04480, EC 2.3.1.23). Catalysed by lysophospholipid acyltransferase 5: LPCAT3; lysophospholipid acyltransferase 1/2: 116946545, 116942671.
  Phosphatidylethanolamine => 2-Acyl-sn-glycero-3-phosphoethanolamine. Phosphatidylethanolamine + H2O <=> 2-Acyl-sn-glycero-3-phosphoethanolamine + Fatty acid (R02054, EC 3.1.1.32). Catalysed by HRAS-like suppressor 3: 116958681.
  2-Acyl-sn-glycero-3-phosphoethanolamine => sn-Glycero-3-phosphoethanolamine. 2-Acyl-sn-glycero-3-phosphoethanolamine + H2O <=> Fatty acid + sn-Glycero-3-phosphoethanolamine (R03417, EC 3.1.1.5). Catalysed by phospholipase B1, membrane-associated: 116953854; lysophospholipid hydrolase: PNPLA7.
  Phosphatidylethanolamine => Phosphatidylserine. Phosphatidylethanolamine + L-Serine <=> Phosphatidylserine + Ethanolamine (R07376, EC 2.7.8.29). Catalysed by phosphatidylserine synthase 2: 116945620, PTDSS2 (116939914).
  CDP-diacylglycerol + Phosphatidylglycerol => Cardiolipin. Phosphatidylglycerol + CDP-diacylglycerol <=> Cardiolipin + CMP (R02030, EC 2.7.8.41). Catalysed by cardiolipin synthase (CMP-forming): CRLS1 (116947335).
  Monolysocardiolipin => Cardiolipin. Acyl-CoA + Monolysocardiolipin <=> CoA + Cardiolipin (R09037, EC 2.3.1.-). Catalysed by monolysocardiolipin acyltransferase: TAFAZZIN (116952347); lysocardiolipin and lysophospholipid acyltransferase: LCLAT1.
  CDP-diacylglycerol => 1-Phosphatidyl-D-myo-inositol. CDP-diacylglycerol + myo-Inositol <=> CMP + 1-Phosphatidyl-D-myo-inositol (R01802, EC 2.7.8.11). Catalysed by CDP-diacylglycerol--inositol 3-phosphatidyltransferase: CDIPT (116958413).
  1-Acylglycerophosphoinositol => 1-Phosphatidyl-D-myo-inositol. Acyl-CoA + 1-Acylglycerophosphoinositol <=> CoA + 1-Phosphatidyl-D-myo-inositol (R09034, EC 2.3.1.-). Catalysed by lysocardiolipin and lysophospholipid acyltransferase: LCLAT1; lysophospholipid acyltransferase 7: MBOAT7 (116949678); lysophosphatidic acid acyltransferase / lysophosphatidylinositol acyltransferase: AGPAT3, AGPAT4.
  1-Acyl-sn-glycero-3-phosphoserine => Phosphatidylserine. Acyl-CoA + 1-Acyl-sn-glycero-3-phosphoserine <=> CoA + Phosphatidylserine (R09035, EC 2.3.1.-). Catalysed by lysophospholipid acyltransferase 5: LPCAT3; lysophospholipid acyltransferase 1/2: 116946545, 116942671.
  1-Acyl-sn-glycero-3-phosphoglycerol => Phosphatidylglycerol. Acyl-CoA + 1-Acyl-sn-glycero-3-phosphoglycerol <=> CoA + Phosphatidylglycerol (R09036, EC 2.3.1.-). Catalysed by lysophosphatidylcholine acyltransferase / lyso-PAF acetyltransferase: 116944046, 116952068; lysocardiolipin and lysophospholipid acyltransferase: LCLAT1; lysophosphatidylglycerol acyltransferase 1: LPGAT1 (116947167).

Compounds on the reference map, across all species
Acyl-CoA; L-Serine; Acetaldehyde; sn-Glycerol 3-phosphate; Glycerone phosphate; Choline; Phosphatidylcholine; Ethanolamine; CDP-diacylglycerol; CDP-choline; Phosphatidylglycerol; Ethanolamine phosphate; Phosphatidylethanolamine; Phosphatidate; CDP-glycerol; CDP-ethanolamine; Choline phosphate; sn-Glycerol 1-phosphate; 1,2-Diacyl-sn-glycerol; sn-Glycero-3-phosphocholine; 1-Acyl-sn-glycerol 3-phosphate; 1-Phosphatidyl-D-myo-inositol; N-Methylethanolamine phosphate; sn-Glycero-3-phosphoethanolamine; Phosphatidyl-N-methylethanolamine; Acetylcholine; Phosphatidylserine; Acylglycerone phosphate; 1-Acylglycerophosphoinositol; L-Serine-phosphoethanolamine; Phosphatidylglycerophosphate; 2-Acyl-sn-glycerol 3-phosphate; 1-Acyl-sn-glycero-3-phosphocholine; 2-Acyl-sn-glycero-3-phosphocholine; Phosphatidyl-N-dimethylethanolamine; 1-Acyl-sn-glycero-3-phosphoethanolamine; 3-(O-Geranylgeranyl)-sn-glycerol 1-phosphate; 2,3-Bis-(O-geranylgeranyl)-sn-glycerol 1-phosphate; 2-Acyl-sn-glycero-3-phosphoethanolamine; 2-Acyl-sn-glycero-3-phosphoserine; Aminoacyl-phosphatidylglycerol; Cardiolipin; Triethanolamine; Diethanolamine; Phosphodimethylethanolamine; CDP-2,3-bis-(O-geranylgeranyl)-sn-glycerol; 1-Acyl-sn-glycero-3-phosphoserine; 1-Acyl-sn-glycero-3-phosphoglycerol; Monolysocardiolipin; Diacylglycerylhomoserine; Diacylglyceryl-N,N,N-trimethylhomoserine; 2,3-Bis-(O-geranylgeranyl)-sn-glycero-1-phospho-L-serine; 2,3-Bis-(O-phytanyl)-sn-glycerol 1-phosphate; Heptaprenylglyceryl phosphate; Heptaprenylglycerol; Diacetylheptaprenylglycerol

Modules complete in this genome
  Phosphatidylcholine (PC) biosynthesis, choline => PC (M00090)
  Phosphatidylcholine (PC) biosynthesis, PE => PC (M00091)
  Phosphatidylethanolamine (PE) biosynthesis, ethanolamine => PE (M00092)

Related pathways
  Glycolysis / Gluconeogenesis; Glycine, serine and threonine metabolism; Glycerolipid metabolism; Inositol phosphate metabolism; Glycosylphosphatidylinositol (GPI)-anchor biosynthesis; Ether lipid metabolism; Pyruvate metabolism
